Organism: Arabidopsis thaliana
Source: MapMan bin assignment (Mercator4 X4, Ensembl Plants 39)

Alpha-Aurora kinase (1):
AUR2

SNARE vesicle fusion complex (8):
- NPSN11 (Putative plant snare 11)
- SAR1
- SYP71 (syntaxin of plants 71)
- SYP72 (syntaxin of plants 72)
- SYP73 (syntaxin of plants 73)
- VAMP721 (vesicle-associated membrane protein 721)
- VAMP723 (vesicle-associated membrane protein 723)
- VAMP726 (vesicle-associated membrane protein 726)

KEULE assembly protein (2):
SEC1B, SEC1A

AIR9 maturation factor (1):
- AIR9 (Outer arm dynein light chain 1 protein)

MapMan bin: Cell cycle > cytokinesis > cell-plate formation
Identifier: 13.4.2
Parent bin: Cell cycle > cytokinesis
Child terms with annotated genes: Cell cycle > cytokinesis > cell-plate formation > alpha-Aurora kinase (1); Cell cycle > cytokinesis > cell-plate formation > SNARE cell-plate vesicle fusion complex (8); Cell cycle > cytokinesis > cell-plate formation > KEULE cell-plate-SNARE assembly protein (2); Cell cycle > cytokinesis > cell-plate formation > AIR9 cell plate maturation factor (1)
